External stimuli response > temperature > heat response
Allium sativum, MapMan bin assignment (PLAZA 5.0)

Identifier: 26.4.2
Parent bin: External stimuli response > temperature
Child terms with annotated genes: External stimuli response > temperature > heat response > transcriptional regulator (HsfA1) (1); External stimuli response > temperature > heat response > monogalactosyldiacylglycerol lipase (HIL1) (2); External stimuli response > temperature > heat response > cytosolic chaperone (Hsp101) (2); External stimuli response > temperature > heat response > organellar chaperone (Clp-p/Clp-m) (2)

External stimuli response > temperature > heat response > transcriptional regulator (HsfA1) (1):
Asa5G00955

External stimuli response > temperature > heat response > monogalactosyldiacylglycerol lipase (HIL1) (2):
- Asa2G00080
- Asa2G00078

External stimuli response > temperature > heat response > cytosolic chaperone (Hsp101) (2):
Asa1G04172, Asa1G04173

External stimuli response > temperature > heat response > organellar chaperone (Clp-p/Clp-m) (2):
- Asa6G00241
- Asa6G00862
